Organism: Trifolium pratense
Source: MapMan bin assignment (PLAZA 5.0)

Genes assigned to this bin (2):
- TPR.G17289
- TPR.G33335

MapMan bin: Polyamine metabolism > spermidine biosynthesis > spermine synthase
Identifier: 8.2.3
Parent bin: Polyamine metabolism > spermidine biosynthesis
